Lipoprotein biosynthesis (diacylglyceryl transfer) in Corynebacterium timonense

Class: Protein modification. Proteins placed by automatic annotation (unreviewed entries).

Member: phosphatidylglycerol--prolipoprotein diacylglyceryl transferase (EC 2.5.1.145). Genes: lgt (SAMN04488539_0608, A0A1H1MU70)
  L-cysteinyl-[prolipoprotein] + a 1,2-diacyl-sn-glycero-3-phospho-(1'-sn-glycerol) = an S-1,2-diacyl-sn-glyceryl-L-cysteinyl-[prolipoprotein] + sn-glycerol 1-phosphate + H(+) [RHEA:56712]
